Murein Recycling in Chryseolinea serpens DSM 24574
Subsystem of EMBL GEMs Chryseolinea serpens DSM 24574, a genome-scale metabolic model of Chryseolinea serpens DSM 24574. It holds 29 reactions and 15 genes.
The model file names no subsystems; reactions are grouped by the subsystem or pathway that their identifiers have in BiGG, VMH, KEGG or MetaCyc, so a group may be only a fragment of its pathway.

1. D-alanine-D-alanine dipeptidase, EC 3.4.13.22
   D-Alanyl-D-alanine + H2O -> 2 D-Alanine  (cytosol)
   Genes: WP_073142456.1

2. Murein D,D-endopeptidase (murein4px4px4p) (periplasm)
   H2O + Three disacharide linked murein units (tetrapeptide crosslinked tetrapeptide (A2pm->D-ala) & tetrapeptide corsslinked tetrapeptide (A2pm->D-ala)) (middle of chain) -> Three disacharide linked murein units (tetrapeptide crosslinked tetrapeptide (A2pm->D-ala), one uncrosslinked tetrapaptide) (middle of chain)  (periplasm)

3. Murein lytic transglycosylase (murein4px4p4p) (periplasm)
   Three disacharide linked murein units (tetrapeptide crosslinked tetrapeptide (A2pm->D-ala), one uncrosslinked tetrapaptide) (middle of chain) -> N-Acetyl-D-glucosamine(anhydrous)N-Acetylmuramyl-tetrapeptide + Two disacharide linked murein units, tetrapeptide corsslinked tetrapeptide (A2pm->D-ala) (middle of chain)  (periplasm)
   Genes: WP_073141378.1 or WP_084138112.1

4. N-Acetyl-D-glucosamine(anhydrous)N-Acetylmuramyl-tetrapeptide amidase (periplasm)
   N-Acetyl-D-glucosamine(anhydrous)N-Acetylmuramyl-tetrapeptide + H2O -> L-alanine-D-glutamate-meso-2,6-diaminoheptanedioate-D-alanine + N-Acetyl-D-glucosamine(anhydrous)N-Acetylmuramic acid  (periplasm)
   Genes: WP_073142449.1

5. Tetrapeptide (LalaDgluMdapDala) transport via ABC system (periplasm)
   ATP [cytosol] + H2O [cytosol] + L-alanine-D-glutamate-meso-2,6-diaminoheptanedioate-D-alanine [periplasm] -> L-alanine-D-glutamate-meso-2,6-diaminoheptanedioate-D-alanine [cytosol] + ADP [cytosol] + H+ [cytosol] + Phosphate [cytosol]

6. Tetrapeptide L,D-carboxypeptidase
   L-alanine-D-glutamate-meso-2,6-diaminoheptanedioate-D-alanine + H2O -> L-alanine-D-glutamate-meso-2,6-diaminoheptanedioate + D-Alanine  (cytosol)
   Genes: WP_073143052.1

7. UDP-N-acetylmuramate:L-alanyl-gamma-D-glutamyl-meso-diaminopimelate ligase
   L-alanine-D-glutamate-meso-2,6-diaminoheptanedioate + ATP + UDP-N-acetylmuramate -> ADP + H+ + Phosphate + UDP-N-acetylmuramoyl-L-alanyl-D-gamma-glutamyl-meso-2,6-diaminopimelate  (cytosol)
   Genes: WP_073130925.1

8. UDP-N-acetylmuramate:L-alanyl-gamma-D-glutamyl-meso-diaminopimelate-D-alanine ligase
   L-alanine-D-glutamate-meso-2,6-diaminoheptanedioate-D-alanine + ATP + UDP-N-acetylmuramate -> ADP + H+ + Phosphate + UDP-N-acetylmuramoyl-L-alanyl-D-gamma-glutamyl-meso-2,6-diaminopimelate-D-alanine  (cytosol)
   Genes: WP_073130925.1

9. UDP-N-acetylmuramoyl-L-alanyl-D-gamma-glutamyl-meso-2,6-diaminopimelate-D-alanine L,D-carboxypeptidase
   H2O + UDP-N-acetylmuramoyl-L-alanyl-D-gamma-glutamyl-meso-2,6-diaminopimelate-D-alanine -> D-Alanine + UDP-N-acetylmuramoyl-L-alanyl-D-gamma-glutamyl-meso-2,6-diaminopimelate  (cytosol)
   Genes: WP_073143052.1

10. GlcNAc-anhMurNAc tetrapeptide transport in via proton symport (periplasm)
   N-Acetyl-D-glucosamine(anhydrous)N-Acetylmuramyl-tetrapeptide [periplasm] + H+ [periplasm] -> N-Acetyl-D-glucosamine(anhydrous)N-Acetylmuramyl-tetrapeptide [cytosol] + H+ [cytosol]

11. N-Acetyl-D-glucosamine(anhydrous)N-Acetylmuramyl-tetrapeptide amidase
   N-Acetyl-D-glucosamine(anhydrous)N-Acetylmuramyl-tetrapeptide + H2O -> L-alanine-D-glutamate-meso-2,6-diaminoheptanedioate-D-alanine + N-Acetyl-D-glucosamine(anhydrous)N-Acetylmuramic acid  (cytosol)
   Genes: WP_073142449.1

12. N-Acetyl-D-glucosamine(anhydrous)N-Acetylmuramyl beta -1,4-N-acetylglucosaminidase
   N-Acetyl-D-glucosamine(anhydrous)N-Acetylmuramic acid + H2O -> N-Acetyl-D-glucosamine + 1,6-anhydrous-N-Acetylmuramate  (cytosol)
   Genes: WP_084138529.1

13. N-acetylglucosamine kinase, EC 2.7.1.59
   N-Acetyl-D-glucosamine + ATP -> N-Acetyl-D-glucosamine 6-phosphate + ADP + H+  (cytosol)

14. 1,6-anhydrous-N-Acetylmuramate kinase
   1,6-anhydrous-N-Acetylmuramate + ATP + H2O -> N-acetylmuramate 6-phosphate + ADP + H+  (cytosol)
   Genes: WP_073133954.1

15. N-Acetyl-D-glucosamine(anhydrous)N-Acetylmuramyl-tetrapeptide L,D-carboxypeptidase
   N-Acetyl-D-glucosamine(anhydrous)N-Acetylmuramyl-tetrapeptide + H2O -> D-Alanine + N-Acetyl-D-glucosamine(anhydrous)N-Acetylmuramyl-tripeptide  (cytosol)
   Genes: WP_073143052.1

16. N-Acetyl-D-glucosamine(anhydrous)N-Acetylmuramyl-tripeptide amidase
   N-Acetyl-D-glucosamine(anhydrous)N-Acetylmuramyl-tripeptide + H2O -> L-alanine-D-glutamate-meso-2,6-diaminoheptanedioate + N-Acetyl-D-glucosamine(anhydrous)N-Acetylmuramic acid  (cytosol)
   Genes: WP_073142449.1

17. N-Acetyl-D-glucosamine(anhydrous)N-Acetylmuramyl-tripeptide beta -1,4-N-acetylglucosaminidase
   N-Acetyl-D-glucosamine(anhydrous)N-Acetylmuramyl-tripeptide + H2O -> N-Acetyl-D-glucosamine + 1,6-anhydrous-N-Acetylmuramyl-tripeptide  (cytosol)
   Genes: WP_084138529.1

18. Anhydrous-N-Acetylmuramyl-tripeptide amidase
   1,6-anhydrous-N-Acetylmuramyl-tripeptide + H2O -> L-alanine-D-glutamate-meso-2,6-diaminoheptanedioate + 1,6-anhydrous-N-Acetylmuramate  (cytosol)
   Genes: WP_073142449.1

19. N-Acetyl-D-glucosamine(anhydrous)N-Acetylmuramyl-tetrapeptide beta -1,4-N-acetylglucosaminidase
   N-Acetyl-D-glucosamine(anhydrous)N-Acetylmuramyl-tetrapeptide + H2O -> N-Acetyl-D-glucosamine + 1,6-anhydrous-N-Acetylmuramyl-tetrapeptide  (cytosol)
   Genes: WP_084138529.1

20. Anhydrous-N-Acetylmuramyl-tetrapeptide amidase
   1,6-anhydrous-N-Acetylmuramyl-tetrapeptide + H2O -> L-alanine-D-glutamate-meso-2,6-diaminoheptanedioate-D-alanine + 1,6-anhydrous-N-Acetylmuramate  (cytosol)
   Genes: WP_073142449.1

21. Anhydrous-N-Acetylmuramyl-tetrapeptide L,D-carboxypeptidase
   1,6-anhydrous-N-Acetylmuramyl-tetrapeptide + H2O -> D-Alanine + 1,6-anhydrous-N-Acetylmuramyl-tripeptide  (cytosol)
   Genes: WP_073143052.1

22. Murein D,D-endopeptidase (murein4px4p) (periplasm)
   H2O + Two disacharide linked murein units, tetrapeptide corsslinked tetrapeptide (A2pm->D-ala) (middle of chain) -> Two linked disacharide tetrapeptide murein units (uncrosslinked, middle of chain)  (periplasm)

23. Murein lytic transglycosylase (murein4p4p) (periplasm)
   Two linked disacharide tetrapeptide murein units (uncrosslinked, middle of chain) -> 2 N-Acetyl-D-glucosamine(anhydrous)N-Acetylmuramyl-tetrapeptide  (periplasm)
   Genes: WP_073141378.1 or WP_084138112.1

24. Murein L,D-endopeptidase (murein3px3p) (periplasm)
   H2O + Two disacharide linked murein units, tripeptide crosslinked tripeptide (A2pm->A2pm) (middle of chain) -> Two linked disacharide tripeptide murein units (uncrosslinked, middle of chain)  (periplasm)
   Genes: WP_073130928.1 or WP_073131714.1 or WP_073132230.1 or WP_073133908.1 or WP_073142788.1 or WP_084137922.1 or WP_084138030.1

25. Murein lytic transglycosylase (murein3p3p) (periplasm)
   Two linked disacharide tripeptide murein units (uncrosslinked, middle of chain) -> 2 N-Acetyl-D-glucosamine(anhydrous)N-Acetylmuramyl-tripeptide  (periplasm)
   Genes: WP_073141378.1 or WP_084138112.1

26. N-Acetyl-D-glucosamine(anhydrous)N-Acetylmuramyl-tripeptide amidase (periplasm)
   N-Acetyl-D-glucosamine(anhydrous)N-Acetylmuramyl-tripeptide + H2O -> L-alanine-D-glutamate-meso-2,6-diaminoheptanedioate + N-Acetyl-D-glucosamine(anhydrous)N-Acetylmuramic acid  (periplasm)
   Genes: WP_073142449.1

27. Tripeptide (LalaDgluMdap) transport via ABC system (periplasm)
   ATP [cytosol] + H2O [cytosol] + L-alanine-D-glutamate-meso-2,6-diaminoheptanedioate [periplasm] -> L-alanine-D-glutamate-meso-2,6-diaminoheptanedioate [cytosol] + ADP [cytosol] + H+ [cytosol] + Phosphate [cytosol]

28. Murein L,D-endopeptidase (murein5px3p) (periplasm)
   H2O + Two disacharide linked murein units, pentapeptide corsslinked tripeptide (A2pm->A2pm) (middle of chain) -> Two linked disacharide pentapeptide and tripeptide murein units (uncrosslinked, middle of chain)  (periplasm)
   Genes: WP_073130928.1 or WP_073131714.1 or WP_073132230.1 or WP_073133908.1 or WP_073142788.1 or WP_084137922.1 or WP_084138030.1

29. Murein lytic transglycosylase (murein4p3p) (periplasm)
   Two linked disacharide tetrapeptide and tripeptide murein units (uncrosslinked, middle of chain) -> N-Acetyl-D-glucosamine(anhydrous)N-Acetylmuramyl-tripeptide + N-Acetyl-D-glucosamine(anhydrous)N-Acetylmuramyl-tetrapeptide  (periplasm)
   Genes: WP_073141378.1 or WP_084138112.1

Genes: WP_073143052.1, WP_073142449.1, WP_084138529.1, WP_073142456.1, WP_073133954.1, WP_073130928.1, WP_073131714.1, WP_073132230.1, WP_073133908.1, WP_073142788.1, WP_084137922.1, WP_084138030.1, WP_073141378.1, WP_084138112.1, WP_073130925.1